zeaxanthin biosynthesis

Organism: Oryza sativa japonica
Source: OryzaCyc PMN 17 (computationally predicted pathway/genome database)

Identifier: PWY-5944
Pathway class: C40 Carotenoid Biosynthesis
Part of: superpathway of carotenoid biosynthesis in plants
Linked pathways: zeaxanthin -> violaxanthin, antheraxanthin and zeaxanthin interconversion
References: PMID 15012246, 20582313

Summary:
Supporting evidence for this pathway in Oryza sativa Japonica Group: This pathway is on the list of Ubiquitous Plant Pathways (UPP) that was generated for the COMET project, which includes pathways that are thought to be present in all or most land plants. All UPP pathways are automatically imported into databases regardless of Pathologic predictions. Summary from MetaCyc: General Background Carotenoids are isoprenoid pigments in the yellow to red color range. They have conjugated double bond chains of varying length with varying substituents, which determines their light absorption spectrum. They are produced by photosynthetic organisms and some non-photosynthetic fungi and bacteria. Animals, including humans, cannot synthesize carotenoids, although they are an essential source of retinoids and vitamin A. Carotenoids have diverse functions that include participation in photosynthetic light-harvesting complexes, serving as antioxidants, virulence factors, and modulation of membrane function. In photosynthetic organisms carotenoids provide protection against photooxidative stress through energy-dissipation of excess light absorbed by the antenna pigments as well as light-harvest. The prominent lutein, as well as zeaxanthin, are involved in the reduction of cataract and macular degeneration; others are exploited as coloring agents in flowers and fruits to attract pollinators (and in industry as food colorant) and agents of seed dispersal. Carotenoids serve as precursors for the plant growth hormone abscisic acid and vitamin A (for a succinct review of the applications of carotenoids, see [PMID 15012246]). In addition, they may be cleaved to apocarotenoids, whose functions include serving as a cofactor for light-sensing proteins, acting as hormones, or acting as antifungals. Carotenoids have been the subject of metabolic pathway engineering studies because microbial carotenoid production is environmentally preferable to chemical synthesis. Over 700 carotenoids have been identified. The two main structural classes of carotenoids are the carotenes and the xanthophylls, which are composed of hydrocarbons and oxygenated hydrocarbons, respectively. Most carotenoids have a C40 chain length derived from the symmetric precursor 15-cis-phytoene (see pathway neurosporene biosynthesis). 15-cis-phytoene is derived from geranylgeranyl pyrophosphate, which is in turn derived from (2E,6E)-farnesyl pyrophosphate and isopentenyl pyrophosphate (see pathway geranylgeranyl pyrophosphate biosynthesis). Larger, C50 carotenoids also occur in nature and appear to be derived from the addition of two isoprene units to a C40 carotenoid. Biosynthetic intermediates and novel bacterial genes involved in C50 carotenoid biosynthesis have been identified and biosynthetic pathways postulated in only a few organisms (as in [PMID 11511870, 11432736, 17008032, 20802040, 25712483]). Smaller, C30 carotenoids have also been found in plants and microorganisms. In microorganisms they appear to be synthesized by a distinct C30 pathway, whereas in plants they appear to result from cleavage of C40 carotenoids. 4,4'-diaponeurosporene is a bacterial C30 carotenoid derived from (2E,6E)-farnesyl pyrophosphate. It is an intermediate in the biosynthesis of the secondary metabolite staphyloxanthin in Staphylococcus aureus (see pathway staphyloxanthin biosynthesis). 4,4'-diaponeurosporene has also been identified in a few other bacteria [PMID 20303609, 9297464]. Genes encoding the enzymes of carotenoid biosynthesis have been cloned from many plants, cyanobacteria and other microorganisms ([PMID 20582313, 11511870, 18535920, 17257797, 17912511, 12730708]. Extensive comparative genomics analysis of microbial carotenoid biosynthetic proteins has shown new phylogenetic and evolutionary patterns of these pigments that had not been found in previous, more limited, analyses [PMID 20582313]. About This Pathway Carotenes are oxygenated in various ways (hydroxylation, epoxydation, de-epoxidation) to form xanthophylls, which comprise most of the carotenoid pigments in the thylakoid membranes. Hydroxylations play an important role in the oxygenation of carotenes and are catalyzed by hydroxylases acting specifically onto β or ε rings. zeaxanthin is one of the most common carotenoid alcohols found in nature. It is the pigment that gives corn, saffron, and many other plants their characteristic color. Zeaxanthin breaks down to form picrocrocin and safranal, which are responsible for the taste and aroma of saffron. Mono- and di-glucosylated forms of zeaxanthin are found in some strains of Pantoea, namely Pantoea agglomerans and Pantoea ananatis [PMID 1946693, 2254247].

Reaction steps:
1. β-carotene + dioxygen + 2 Reduced-ferredoxins + 2 H+ => β-cryptoxanthin + H2O + 2 Oxidized-ferredoxins (EC 1.14.99.-; RXN-8025)
   no enzyme is linked to this step in the database
2. β-cryptoxanthin + dioxygen + 2 Reduced-ferredoxins + 2 H+ => zeaxanthin + H2O + 2 Oxidized-ferredoxins (EC 1.14.99.-; RXN-8026)
   no enzyme is linked to this step in the database
